Coenzyme A biosynthesis in Halorubrum trapanicum

Class: Cofactor biosynthesis. Proteins placed by automatic annotation (unreviewed entries).

Sub-pathway: CoA from (R)-pantothenate
Step 3 of 5: phosphopantothenoylcysteine decarboxylase (EC 4.1.1.36); phosphopantothenate--cysteine ligase (CTP) (EC 6.3.2.5). Genes: coaBC (J2744_001518, A0A8J7RVM7)
  N-[(R)-4-phosphopantothenoyl]-L-cysteine + H(+) = (R)-4'-phosphopantetheine + CO2 [RHEA:16793]
  (R)-4'-phosphopantothenate + L-cysteine + CTP = N-[(R)-4-phosphopantothenoyl]-L-cysteine + CMP + diphosphate + H(+) [RHEA:19397]
Step 4 of 5: pantetheine-phosphate adenylyltransferase (EC 2.7.7.3). Genes: coaD (J2744_002989, A0A8J7UPW6)
  (R)-4'-phosphopantetheine + ATP + H(+) = 3'-dephospho-CoA + diphosphate [RHEA:19801]

Not placed at a step:
Member: 3-methyl-2-oxobutanoate hydroxymethyltransferase (EC 2.1.2.11). Genes: panB (J2744_001094, A0A8J7R718)
  (6R)-5,10-methylene-5,6,7,8-tetrahydrofolate + 3-methyl-2-oxobutanoate + H2O = 2-dehydropantoate + (6S)-5,6,7,8-tetrahydrofolate [RHEA:11824]
Member: aspartate 1-decarboxylase (EC 4.1.1.11). Genes: mfnA (J2744_001745, A0A8J7RUW2)
  L-aspartate + H(+) = beta-alanine + CO2 [RHEA:19497]
Member: 4-phosphopantoate--beta-alanine ligase (EC 6.3.2.36). Genes: J2744_001522 (A0A8J7R7U3)
  (R)-4-phosphopantoate + beta-alanine + ATP = (R)-4'-phosphopantothenate + AMP + diphosphate + H(+) [RHEA:27930]
Member: pantoate kinase (EC 2.7.1.169). Genes: J2744_001657 (A0A8J7R4S7)
  (R)-pantoate + ATP = (R)-4-phosphopantoate + ADP + H(+) [RHEA:28246]
Member: GTP-dependent dephospho-CoA kinase (EC 2.7.1.237). Genes: J2744_001174 (A0A8J7ULW3)
  3'-dephospho-CoA + GTP = GDP + CoA + H(+) [RHEA:61156]
Member: 2-dehydropantoate 2-reductase (EC 1.1.1.169). Genes: J2744_001229 (A0A8J7UPK5)
  (R)-pantoate + NAD(+) = 2-dehydropantoate + NADH + H(+) [RHEA:61292]
  (R)-pantoate + NADP(+) = 2-dehydropantoate + NADPH + H(+) [RHEA:16233]
